ADP-L-glycero-beta-D-manno-heptose biosynthesis in Parahaemophilus pittmaniae

Class: Nucleotide-sugar biosynthesis. Proteins placed by automatic annotation (unreviewed entries).

Sub-pathway: ADP-L-glycero-beta-D-manno-heptose from D-glycero-beta-D-manno-heptose 7-phosphate
Step 1 of 4: D-glycero-beta-D-manno-heptose-7-phosphate kinase (EC 2.7.1.167); D-glycero-beta-D-manno-heptose 1-phosphate adenylyltransferase (EC 2.7.7.70). Genes: hldE (NCTC13335_01359, A0A377IZ33)
  D-glycero-beta-D-manno-heptose 7-phosphate + ATP = D-glycero-beta-D-manno-heptose 1,7-bisphosphate + ADP + H(+) [RHEA:27473]
  D-glycero-beta-D-manno-heptose 1-phosphate + ATP + H(+) = ADP-D-glycero-beta-D-manno-heptose + diphosphate [RHEA:27465]
Step 4 of 4: ADP-glyceromanno-heptose 6-epimerase (EC 5.1.3.20). Genes: hldD (NCTC13335_00814, A0A377IZI4)
  ADP-D-glycero-beta-D-manno-heptose = ADP-L-glycero-beta-D-manno-heptose [RHEA:17577]
